# DNA damage response > homologous recombination repair (HR) > Smc5-Smc6 complex > NSE5-NSE6 subcomplex

Organism: Helianthus annuus
Source: MapMan bin assignment (PLAZA 5.0)

DNA damage response > homologous recombination repair (HR) > Smc5-Smc6 complex > NSE5-NSE6 subcomplex > component NSE5 (2):
HanXRQChr04g0111151, HanXRQChr13g0396251

DNA damage response > homologous recombination repair (HR) > Smc5-Smc6 complex > NSE5-NSE6 subcomplex > component NSE6/SNI1 (1):
HanXRQChr11g0327231

Identifier: 14.3.6.3
Parent bin: DNA damage response > homologous recombination repair (HR) > Smc5-Smc6 complex
Child terms with annotated genes: DNA damage response > homologous recombination repair (HR) > Smc5-Smc6 complex > NSE5-NSE6 subcomplex > component NSE5 (2); DNA damage response > homologous recombination repair (HR) > Smc5-Smc6 complex > NSE5-NSE6 subcomplex > component NSE6/SNI1 (1)
